Organism: Pedobacter antarcticus 4BY. Proteins placed by automatic annotation (unreviewed entries).

Sub-pathway: (S)-dihydroorotate from bicarbonate
Step 1 of 3: carbamoyl-phosphate synthase (glutamine-hydrolyzing) (EC 6.3.5.5); glutaminase (EC 3.5.1.2). Genes: carA (N180_13160, A0A081PH18)
  hydrogencarbonate + L-glutamine + 2 ATP + H2O = carbamoyl phosphate + L-glutamate + 2 ADP + phosphate + 2 H(+) [RHEA:18633]
  L-glutamine + H2O = L-glutamate + NH4(+) [RHEA:15889]
Step 2 of 3: aspartate carbamoyltransferase (EC 2.1.3.2). Genes: pyrB (N180_16940, A0A081PG81)
  carbamoyl phosphate + L-aspartate = N-carbamoyl-L-aspartate + phosphate + H(+) [RHEA:20013]

Sub-pathway: orotate from (S)-dihydroorotate (quinone route)
Step 1 of 1: dihydroorotate dehydrogenase (quinone) (EC 1.3.5.2). Genes: pyrD (N180_09570, A0A081PEG3)
  (S)-dihydroorotate + a quinone = orotate + a quinol [RHEA:30187]

Sub-pathway: UMP from orotate
Step 1 of 2: orotate phosphoribosyltransferase (EC 2.4.2.10). Genes: pyrE (N180_17185, A0A081PL59)
  orotidine 5'-phosphate + diphosphate = orotate + 5-phospho-alpha-D-ribose 1-diphosphate [RHEA:10380]
Step 2 of 2: orotidine-5'-phosphate decarboxylase (EC 4.1.1.23). Genes: N180_05250 (A0A081PIV5)
  orotidine 5'-phosphate + H(+) = UMP + CO2 [RHEA:11596]

Pathway: UMP biosynthesis via de novo pathway (pyrimidine metabolism) in Pedobacter antarcticus 4BY.
